Organism: Coffea canephora
Source: MapMan bin assignment (PLAZA 5.0)

Genes assigned to this bin (1):
- Cc11_g16020

MapMan bin: Vesicle trafficking > post-Golgi trafficking > vesicle tethering > RAB5-RAB7-dependent pathway > RAB5 plant-specific effector (PUF2)
Identifier: 22.3.4.5.4
Parent bin: Vesicle trafficking > post-Golgi trafficking > vesicle tethering > RAB5-RAB7-dependent pathway
